Organism: Saltatorellus ferox. Proteins placed by automatic annotation (unreviewed entries).

Member: ribonucleoside-diphosphate reductase (EC 1.17.4.1). Genes: nrdA (Poly30_15210, A0A518EPJ9), nrdB (Poly30_15200, A0A518EPL3), nrdZ (Poly30_56080, A0A518F135)
  a 2'-deoxyribonucleoside 5'-diphosphate + [thioredoxin]-disulfide + H2O = a ribonucleoside 5'-diphosphate + [thioredoxin]-dithiol [RHEA:23252]

Pathway: DNA replication (genetic information processing) in Saltatorellus ferox.
